Protein biosynthesis > aminoacyl-tRNA synthetase activities > isoleucine-tRNA ligase
Solanum tuberosum, MapMan bin assignment (PLAZA 5.0)

Identifier: 17.2.11
Parent bin: Protein biosynthesis > aminoacyl-tRNA synthetase activities

Genes assigned to this bin (2):
- LOC102583655 (isoleucine--tRNA ligase, chloroplastic/mitochondrial)
- LOC102600166 (isoleucine--tRNA ligase, cytoplasmic)
